DTTP biosynthesis in Bradyrhizobium manausense

Class: Pyrimidine metabolism. Proteins placed by automatic annotation (unreviewed entries).

Member: thymidylate synthase (EC 2.1.1.45). Genes: thyA (AOQ71_13915, A0A0R3DV26)
  dUMP + (6R)-5,10-methylene-5,6,7,8-tetrahydrofolate = 7,8-dihydrofolate + dTMP [RHEA:12104]
